Photosynthesis > photophosphorylation > photosystem II > photosynthetic acclimation > non-photochemical quenching (NPQ)
Chara braunii, MapMan bin assignment (PLAZA 5.0)

Identifier: 1.1.1.5.3
Parent bin: Photosynthesis > photophosphorylation > photosystem II > photosynthetic acclimation
Child terms with annotated genes: Photosynthesis > photophosphorylation > photosystem II > photosynthetic acclimation > non-photochemical quenching (NPQ) > qE/qZ-type quenching (6); Photosynthesis > photophosphorylation > photosystem II > photosynthetic acclimation > non-photochemical quenching (NPQ) > qH-type antenna quenching (3)

Photosynthesis > photophosphorylation > photosystem II > photosynthetic acclimation > non-photochemical quenching (NPQ) > qE/qZ-type quenching (6):
CBR_g84827, CBR_g2783, CBR_g38554, CBR_g29877, CBR_g40031, CBR_g11898

Photosynthesis > photophosphorylation > photosystem II > photosynthetic acclimation > non-photochemical quenching (NPQ) > qH-type antenna quenching (3):
CBR_g3452, CBR_g57971, CBR_g26291
